One subsystem of Path2Models BMID000000140710, a genome-scale metabolic model of Shigella boydii serotype 18 (strain CDC 3083-94 / BS512): 32 reactions and 41 genes.
The model assigns no subsystems; reactions are grouped by the KEGG pathway of their KEGG reaction, so a group may be only a fragment of its pathway. Arrows are two-way because the pipeline did not curate directions.

1. alpha-D-Glucose 6-phosphate ketol-isomerase, EC 5.3.1.9
   beta-D-fructofuranose 6-phosphate(2-) <=> alpha-D-glucose 6-phosphate(2-)  (intracellular)
   Genes: SbBS512_E4530 or MetaCyc_GI0O_4525_MONOMER
   KEGG R02740

2. alpha-D-Glucose 1-phosphate 1,6-phosphomutase, EC 5.4.2.10, 5.4.2.2, 5.4.2.5, 5.4.2.6, 5.4.2.8
   alpha-D-glucose 6-phosphate(2-) <=> alpha-D-glucose 1-phosphate(2-)  (intracellular)
   Genes: SbBS512_E0562 or MetaCyc_GI0O_559_MONOMER
   KEGG R00959

3. UTP:alpha-D-glucose-1-phosphate uridylyltransferase, EC 2.7.7.9
   H(+) + diphosphate(3-) + UDP-D-glucose(2-) <=> H(+) + UTP (3-) + alpha-D-glucose 1-phosphate(2-)  (intracellular)
   Genes: SbBS512_E1191 or SbBS512_E1401 or MetaCyc_GI0O_1190_MONOMER or MetaCyc_GI0O_1401_MONOMER
   KEGG R00289

4. UDP-glucose glucophosphohydrolase, EC 3.6.1.45, 3.6.1.8, 3.6.1.9
   H2O + UDP-D-glucose(2-) <=> 2 H(+) + UMP(2-) + alpha-D-glucose 1-phosphate(2-)  (intracellular)
   Genes: SbBS512_E3092
   KEGG R00287

5. ATP:alpha-D-glucose-1-phosphate adenylyltransferase, EC 2.7.7.27
   H(+) + ATP + alpha-D-glucose 1-phosphate(2-) <=> diphosphate(3-) + ADP-D-glucose  (intracellular)
   Genes: SbBS512_E3894 or MetaCyc_GI0O_3895_MONOMER
   KEGG R00948

6. ADP-glucose:1,4-alpha-D-glucan 4-alpha-D-glucosyltransferase, EC 2.4.1.21
   linear maltodextrin + ADP <=> ADP-D-glucose + linear maltodextrin  (intracellular)
   Genes: SbBS512_E3895
   KEGG R02421, R06049

7. 1,4-alpha-D-Glucan:1,4-alpha-D-glucan 6-alpha-D-(1,4-alpha-D-glucano)-transferase, EC 2.4.1.18
   linear maltodextrin <=> starch  (intracellular)
   Genes: SbBS512_E3892
   KEGG R02110, R06186

8. 1,4-alpha-D-Glucan glucanohydrolase, EC 3.2.1.1
   starch <=> starch + H2O  (intracellular)
   Genes: SbBS512_E1057 or SbBS512_E3951
   KEGG R02108, R06209

9. 1,4-alpha-D-Glucan:orthophosphate alpha-D-glucosyltransferase, EC 2.4.1.1
   linear maltodextrin + alpha-D-glucose 1-phosphate(2-) <=> starch + phosphate  (intracellular)
   Genes: SbBS512_E3798 or SbBS512_E3896
   KEGG R02111, R06185

10. R09995
   alpha,alpha-trehalose <=> starch  (intracellular)
   Genes: SbBS512_E3893
   KEGG R09995

11. 1,4-alpha-D-Glucan:1,4-alpha-D-glucan 4-alpha-D-glycosyltransferase, EC 2.4.1.25
   maltose <=> D-glucopyranose + linear maltodextrin  (intracellular)
   Genes: SbBS512_E3797
   KEGG R05196, R06069

12. alpha,alpha-trehalose glucohydrolase, EC 3.2.1.28
   alpha,alpha-trehalose + H2O <=> 2 D-glucopyranose  (intracellular)
   Genes: SbBS512_E3922
   KEGG R00010, R06103

13. alpha,alpha-Trehalose-6-phosphate phosphoglucohydrolase, EC 3.2.1.122, 3.2.1.93
   H2O + alpha,alpha-trehalose 6-phosphate(2-) <=> D-glucopyranose + beta-D-glucose 6-phosphate(2-)  (intracellular)
   Genes: SbBS512_E4844
   KEGG R00837, R06113

14. beta-D-Glucose 1-phosphate 1,6-phosphomutase, EC 5.4.2.6
   beta-D-glucose 1-phosphate(2-) <=> beta-D-glucose 6-phosphate(2-)  (intracellular)
   KEGG R02728

15. sucrose:phosphate alpha-D-glucosyltransferase, EC 2.4.1.7
   sucrose + phosphate <=> beta-D-fructofuranose + alpha-D-glucose 1-phosphate(2-)  (intracellular)
   Genes: SbBS512_E1549 or MetaCyc_GI0O_1546_MONOMER or MetaCyc_GI0O_1549_MONOMER
   KEGG R00803, R06034

16. ATP:D-fructose 6-phosphotransferase, EC 2.7.1.1, 2.7.1.4
   H(+) + ADP + beta-D-fructofuranose 6-phosphate(2-) <=> beta-D-fructofuranose + ATP  (intracellular)
   Genes: SbBS512_E0313
   KEGG R00760, R00867

17. ATP:alpha-D-glucose 6-phosphotransferase, EC 2.7.1.1, 2.7.1.2
   H(+) + alpha-D-glucose 6-phosphate(2-) + ADP <=> ATP + alpha-D-glucose  (intracellular)
   Genes: SbBS512_E2757
   KEGG R01786

18. D-Glucoside glucohydrolase, EC 3.2.1.21
   H2O + D-glucoside <=> a primary alcohol + alpha-D-glucose  (intracellular)
   Genes: SbBS512_E0841
   KEGG R03527

19. beta-D-glucuronoside glucuronosohydrolase, EC 3.2.1.31
   acceptor beta-D-glucuronoside + H2O <=> D-glucopyranuronate + a primary alcohol  (intracellular)
   Genes: SbBS512_E1804
   KEGG R01478

20. maltose glucohydrolase, EC 3.2.1.20
   maltose + H2O <=> 2 alpha-D-glucose  (intracellular)
   Genes: SbBS512_E3797
   KEGG R00028, R06084

21. alpha-D-Glucose 6-phosphate phosphohydrolase, EC 3.1.3.9
   H2O + alpha-D-glucose 6-phosphate(2-) <=> phosphate + alpha-D-glucose  (intracellular)
   Genes: SbBS512_E2757
   KEGG R01788

22. UDPglucose:D-glucose-6-phosphate 1-alpha-D-glucosyltransferase, EC 2.4.1.15
   H(+) + UDP + alpha,alpha-trehalose 6-phosphate(2-) <=> alpha-D-glucose 6-phosphate(2-) + UDP-D-glucose(2-)  (intracellular)
   Genes: SbBS512_E1021 or MetaCyc_GI0O_1017_MONOMER
   KEGG R02737, R06226

23. UDP-glucose:NAD+ 6-oxidoreductase, EC 1.1.1.22
   H2O + UDP-D-glucose(2-) + 2 NAD(+) <=> 3 H(+) + 2 NADH(2-) + UDP-alpha-D-glucuronate(3-)  (intracellular)
   Genes: SbBS512_E1203 or MetaCyc_GI0O_1202_MONOMER
   KEGG R00286

24. UDP-glucuronate 4-epimerase, EC 5.1.3.6
   UDP-alpha-D-galacturonate <=> UDP-alpha-D-glucuronate(3-)  (intracellular)
   Genes: SbBS512_E1204
   KEGG R01385

25. UDP-glucose:glycogen 4-alpha-D-glucosyltransferase, EC 2.4.1.12
   UDP + Cellulose <=> UDP-D-glucose(2-) + Cellulose  (intracellular)
   Genes: SbBS512_E3939
   KEGG R02889, R06023

26. 1,4-beta-D-Glucan glucohydrolase, EC 3.2.1.21
   H2O + Cellulose <=> beta-D-glucose + Cellulose  (intracellular)
   Genes: SbBS512_E0841
   KEGG R02887, R06077

27. cellobiose glucohydrolase, EC 3.2.1.21
   H2O + cellobiose <=> 2 beta-D-glucose  (intracellular)
   Genes: SbBS512_E0841
   KEGG R00026

28. 1,4-(1,3;1,4)-beta-D-Glucan 4-glucanohydrolase, EC 3.2.1.4, 3.2.1.91
   H2O + Cellulose <=> cellobiose + Cellulose  (intracellular)
   Genes: SbBS512_E3937
   KEGG R02886

29. Pectin pectylhydrolase, EC 3.1.1.11
   H2O + a pectin <=> methanol + Pectate  (intracellular)
   Genes: SbBS512_E2580
   KEGG R02362, R06250

30. Trehalose-6-phosphate phosphohydrolase, EC 3.1.3.12
   H2O + alpha,alpha-trehalose 6-phosphate(2-) <=> alpha,alpha-trehalose + phosphate  (intracellular)
   Genes: SbBS512_E1022 or MetaCyc_GI0O_1018_MONOMER
   KEGG R02778, R06228

31. R02780, EC 2.7.1.69
   2 H(+) + alpha,alpha-trehalose 6-phosphate(2-) + Protein histidine <=> alpha,alpha-trehalose + Protein N(pi)-phospho-L-histidine  (intracellular)
   Genes: SbBS512_E2763 or SbBS512_E4843
   KEGG R02780, R06229

32. Protein-N(pai)-phosphohistidine:sugar N(pai)-phosphotransferase, EC 2.7.1.69
   2 H(+) + maltose 6'-phosphate(2-) + Protein histidine <=> maltose + Protein N(pi)-phospho-L-histidine  (intracellular)
   Genes: SbBS512_E1809 or SbBS512_E2763
   KEGG R04111, R06236

Genes: SbBS512_E4530, MetaCyc_GI0O_4525_MONOMER, SbBS512_E0562, MetaCyc_GI0O_559_MONOMER, SbBS512_E2757, SbBS512_E1804, SbBS512_E1191, SbBS512_E1401, MetaCyc_GI0O_1190_MONOMER, MetaCyc_GI0O_1401_MONOMER, SbBS512_E1203, MetaCyc_GI0O_1202_MONOMER, SbBS512_E2580, SbBS512_E0313, SbBS512_E3092, SbBS512_E0841, SbBS512_E3937, SbBS512_E3939, SbBS512_E1204, SbBS512_E1021, MetaCyc_GI0O_1017_MONOMER, SbBS512_E3894, MetaCyc_GI0O_3895_MONOMER, SbBS512_E3892, SbBS512_E1022, MetaCyc_GI0O_1018_MONOMER, SbBS512_E3922, SbBS512_E4844, SbBS512_E1057, SbBS512_E3951, SbBS512_E3798, SbBS512_E3896, SbBS512_E3797, SbBS512_E3895, SbBS512_E1549, MetaCyc_GI0O_1546_MONOMER, MetaCyc_GI0O_1549_MONOMER, SbBS512_E2763, SbBS512_E4843, SbBS512_E1809, SbBS512_E3893

Subsystem: Starch and sucrose metabolism